Sobic.009G237600 targets
Sorghum bicolor, PlantRegMap

Method: promoter scan with the factor's binding motif, no further support

Genes with the motif in their promoter (705):
Sobic.001G012200, Sobic.001G013000, Sobic.001G013701, Sobic.001G021601, Sobic.001G024400, Sobic.001G025500, Sobic.001G037500, Sobic.001G039000, Sobic.001G041900, Sobic.001G042000, Sobic.001G048900, Sobic.001G050300, Sobic.001G052350, Sobic.001G052800, Sobic.001G053800, Sobic.001G069800, Sobic.001G070700, Sobic.001G071600, Sobic.001G074500, Sobic.001G075700, Sobic.001G076100, Sobic.001G083600, Sobic.001G093000, Sobic.001G093900, Sobic.001G102100,
Sobic.001G107001, Sobic.001G107550, Sobic.001G107700, Sobic.001G108100, Sobic.001G115300, Sobic.001G122000, Sobic.001G129100, Sobic.001G142200, Sobic.001G143200, Sobic.001G144400, Sobic.001G146301, Sobic.001G150300, Sobic.001G151200, Sobic.001G152100, Sobic.001G155600, Sobic.001G160100, Sobic.001G172900, Sobic.001G185900, Sobic.001G186925, Sobic.001G197500, Sobic.001G197700, Sobic.001G200400, Sobic.001G201500, Sobic.001G204700, Sobic.001G208300,
Sobic.001G212401, Sobic.001G221800, Sobic.001G228400, Sobic.001G230801, Sobic.001G234733, Sobic.001G256300, Sobic.001G263100, Sobic.001G267233, Sobic.001G268200, Sobic.001G272000, Sobic.001G295800, Sobic.001G296100, Sobic.001G303200, Sobic.001G308600, Sobic.001G312400, Sobic.001G324000, Sobic.001G335800, Sobic.001G340000, Sobic.001G342800, Sobic.001G346401, Sobic.001G353600, Sobic.001G355700, Sobic.001G357900, Sobic.001G360000, Sobic.001G371900,
Sobic.001G373200, Sobic.001G381700, Sobic.001G395600, Sobic.001G399501, Sobic.001G418200, Sobic.001G421200, Sobic.001G422500, Sobic.001G436300, Sobic.001G440800, Sobic.001G442700, Sobic.001G442900, Sobic.001G450900, Sobic.001G458600, Sobic.001G467600, Sobic.001G471400, Sobic.001G480200, Sobic.001G481900, Sobic.001G484400, Sobic.001G489000, Sobic.001G490700, Sobic.001G494900, Sobic.001G495116, Sobic.001G501600, Sobic.001G518900, Sobic.001G523000,
Sobic.001G524100, Sobic.001G531400, Sobic.001G531500, Sobic.001G532600, Sobic.001G543900, Sobic.002G000500, Sobic.002G008100, Sobic.002G011700, Sobic.002G011900, Sobic.002G014200, Sobic.002G027166, Sobic.002G037400, Sobic.002G041300, Sobic.002G042000, Sobic.002G045000, Sobic.002G046100, Sobic.002G046200, Sobic.002G046500, Sobic.002G054400, Sobic.002G056600, Sobic.002G058500, Sobic.002G058900, Sobic.002G059500, Sobic.002G060400, Sobic.002G061900,
Sobic.002G066800, Sobic.002G069050, Sobic.002G070000, Sobic.002G071500, Sobic.002G074800, Sobic.002G075800, Sobic.002G076200, Sobic.002G076400, Sobic.002G077600, Sobic.002G083200, Sobic.002G089300, Sobic.002G091600, Sobic.002G096201, Sobic.002G096400, Sobic.002G110400, Sobic.002G110600, Sobic.002G114800, Sobic.002G116000, Sobic.002G119200, Sobic.002G119800, Sobic.002G127400, Sobic.002G141800, Sobic.002G143300, Sobic.002G146100, Sobic.002G148900,
Sobic.002G150866, Sobic.002G155200, Sobic.002G159000, Sobic.002G167300, Sobic.002G171600, Sobic.002G172600, Sobic.002G175050, Sobic.002G176400, Sobic.002G177900, Sobic.002G180666, Sobic.002G190800, Sobic.002G203900, Sobic.002G208700, Sobic.002G213500, Sobic.002G218700, Sobic.002G219300, Sobic.002G219366, Sobic.002G225700, Sobic.002G233100, Sobic.002G239300, Sobic.002G243800, Sobic.002G245400, Sobic.002G251501, Sobic.002G255100, Sobic.002G255700,
Sobic.002G261400, Sobic.002G261450, Sobic.002G262850, Sobic.002G263000, Sobic.002G268100, Sobic.002G271800, Sobic.002G272250, Sobic.002G275100, Sobic.002G284000, Sobic.002G293500, Sobic.002G297300, Sobic.002G307800, Sobic.002G311300, Sobic.002G311350, Sobic.002G314900, Sobic.002G318501, Sobic.002G327600, Sobic.002G337600, Sobic.002G346400, Sobic.002G350901, Sobic.002G354000, Sobic.002G358600, Sobic.002G361500, Sobic.002G369100, Sobic.002G369400,
Sobic.002G375600, Sobic.002G376000, Sobic.002G380400, Sobic.002G387600, Sobic.002G387701, Sobic.002G390800, Sobic.002G391000, Sobic.002G400400, Sobic.002G404200, Sobic.002G405700, Sobic.002G412700, Sobic.002G412800, Sobic.002G416250, Sobic.002G427201, Sobic.003G003600, Sobic.003G010200, Sobic.003G011600, Sobic.003G012750, Sobic.003G020100, Sobic.003G029000, Sobic.003G029600, Sobic.003G039300, Sobic.003G047700, Sobic.003G052400, Sobic.003G057000,
Sobic.003G058200, Sobic.003G066600, Sobic.003G073133, Sobic.003G077100, Sobic.003G078700, Sobic.003G084700, Sobic.003G087400, Sobic.003G092500, Sobic.003G097800, Sobic.003G098650, Sobic.003G101100, Sobic.003G106100, Sobic.003G118400, Sobic.003G123600, Sobic.003G124700, Sobic.003G125266, Sobic.003G136100, Sobic.003G140500, Sobic.003G153400, Sobic.003G160300, Sobic.003G167900, Sobic.003G170200, Sobic.003G170366, Sobic.003G174900, Sobic.003G175950,
Sobic.003G176100, Sobic.003G176500, Sobic.003G176900, Sobic.003G178500, Sobic.003G179201, Sobic.003G179350, Sobic.003G186700, Sobic.003G188900, Sobic.003G196400, Sobic.003G197700, Sobic.003G199500, Sobic.003G203200, Sobic.003G206800, Sobic.003G211300, Sobic.003G220100, Sobic.003G228000, Sobic.003G233700, Sobic.003G235200, Sobic.003G245201, Sobic.003G260900, Sobic.003G270650, Sobic.003G274200, Sobic.003G283300, Sobic.003G283750, Sobic.003G288000,
Sobic.003G288900, Sobic.003G291000, Sobic.003G293000, Sobic.003G296250, Sobic.003G297000, Sobic.003G354850, Sobic.003G357000, Sobic.003G358300, Sobic.003G371000, Sobic.003G377800, Sobic.003G378800, Sobic.003G380900, Sobic.003G384900, Sobic.003G385700, Sobic.003G386600, Sobic.003G392425, Sobic.003G400266, Sobic.003G401700, Sobic.003G403600, Sobic.003G407300, Sobic.003G415100, Sobic.003G427500, Sobic.003G432700, Sobic.003G438000, Sobic.003G438100,
Sobic.003G439700, Sobic.003G441100, Sobic.003G441200, Sobic.003G441400, Sobic.003G442200, Sobic.003G445200, Sobic.004G004300, Sobic.004G007200, Sobic.004G009100, Sobic.004G014200, Sobic.004G015400, Sobic.004G016250, Sobic.004G021300, Sobic.004G021700, Sobic.004G025800, Sobic.004G027500, Sobic.004G027800, Sobic.004G033200, Sobic.004G033300, Sobic.004G035900, Sobic.004G038850, Sobic.004G046200, Sobic.004G049400, Sobic.004G049700, Sobic.004G052500,
Sobic.004G055901, Sobic.004G056300, Sobic.004G071401, Sobic.004G072100, Sobic.004G072600, Sobic.004G073400, Sobic.004G083200, Sobic.004G088800, Sobic.004G092200, Sobic.004G094300, Sobic.004G095700, Sobic.004G102800, Sobic.004G104100, Sobic.004G109000, Sobic.004G111100, Sobic.004G112600, Sobic.004G114500, Sobic.004G118800, Sobic.004G160700, Sobic.004G170200, Sobic.004G173100, Sobic.004G181100, Sobic.004G189600, Sobic.004G201900, Sobic.004G207600,
Sobic.004G207700, Sobic.004G215300, Sobic.004G215400, Sobic.004G235801, Sobic.004G248400, Sobic.004G260200, Sobic.004G270500, Sobic.004G277800, Sobic.004G277900, Sobic.004G279601, Sobic.004G286600, Sobic.004G289600, Sobic.004G294700, Sobic.004G297400, Sobic.004G298800, Sobic.004G299000, Sobic.004G299300, Sobic.004G303600, Sobic.004G308900, Sobic.004G319050, Sobic.004G334200, Sobic.004G336300, Sobic.004G338500, Sobic.004G344600, Sobic.004G345200,
Sobic.004G349000, Sobic.004G349100, Sobic.004G353700, Sobic.004G354301, Sobic.005G006900, Sobic.005G007000, Sobic.005G016550, Sobic.005G020300, Sobic.005G021300, Sobic.005G026500, Sobic.005G039200, Sobic.005G040400, Sobic.005G041200, Sobic.005G042700, Sobic.005G060832, Sobic.005G063500, Sobic.005G064800, Sobic.005G065050, Sobic.005G071300, Sobic.005G083100, Sobic.005G083160, Sobic.005G085500, Sobic.005G088600, Sobic.005G092500, Sobic.005G096201,
Sobic.005G100900, Sobic.005G109500, Sobic.005G111700, Sobic.005G122700, Sobic.005G124850, Sobic.005G125000, Sobic.005G130800, Sobic.005G132400, Sobic.005G136300, Sobic.005G136800, Sobic.005G137000, Sobic.005G142200, Sobic.005G144400, Sobic.005G145201, Sobic.005G150250, Sobic.005G151400, Sobic.005G163200, Sobic.005G165900, Sobic.005G189400, Sobic.005G197100, Sobic.005G198700, Sobic.005G199151, Sobic.005G202500, Sobic.005G203200, Sobic.005G203600,
Sobic.005G204300, Sobic.005G205200, Sobic.005G206300, Sobic.005G209800, Sobic.005G210400, Sobic.005G221425, Sobic.005G222700, Sobic.005G231600, Sobic.006G002400, Sobic.006G009600, Sobic.006G011200, Sobic.006G011800, Sobic.006G015750, Sobic.006G017900, Sobic.006G020200, Sobic.006G040700, Sobic.006G044301, Sobic.006G053100, Sobic.006G071362, Sobic.006G085200, Sobic.006G110300, Sobic.006G120400, Sobic.006G132600, Sobic.006G138000, Sobic.006G146200,
Sobic.006G146300, Sobic.006G148500, Sobic.006G161600, Sobic.006G164900, Sobic.006G176500, Sobic.006G183100, Sobic.006G200300, Sobic.006G200600, Sobic.006G218300, Sobic.006G218400, Sobic.006G220400, Sobic.006G227500, Sobic.006G234601, Sobic.006G241400, Sobic.006G257800, Sobic.006G259100, Sobic.006G262200, Sobic.006G265100, Sobic.006G265600, Sobic.006G270700, Sobic.006G271200, Sobic.006G275100, Sobic.007G000100, Sobic.007G002200, Sobic.007G007000,
Sobic.007G008800, Sobic.007G010350, Sobic.007G014300, Sobic.007G016750, Sobic.007G022900, Sobic.007G029100, Sobic.007G029800, Sobic.007G031300, Sobic.007G035800, Sobic.007G036000, Sobic.007G043200, Sobic.007G045900, Sobic.007G060400, Sobic.007G065100, Sobic.007G069450, Sobic.007G075250, Sobic.007G075301, Sobic.007G077100, Sobic.007G077400, Sobic.007G077832, Sobic.007G084100, Sobic.007G087400, Sobic.007G090415, Sobic.007G090424, Sobic.007G105000,
Sobic.007G116600, Sobic.007G120000, Sobic.007G124100, Sobic.007G125800, Sobic.007G128200, Sobic.007G134400, Sobic.007G137900, Sobic.007G139650, Sobic.007G143700, Sobic.007G144400, Sobic.007G151700, Sobic.007G151800, Sobic.007G159000, Sobic.007G161200, Sobic.007G161300, Sobic.007G162700, Sobic.007G163433, Sobic.007G164500, Sobic.007G168500, Sobic.007G170300, Sobic.007G170500, Sobic.007G171800, Sobic.007G173800, Sobic.007G179332, Sobic.007G179900,
Sobic.007G181000, Sobic.007G183050, Sobic.007G187200, Sobic.007G187700, Sobic.007G191700, Sobic.007G196400, Sobic.007G198000, Sobic.007G198700, Sobic.007G200100, Sobic.007G204000, Sobic.007G205100, Sobic.007G210801, Sobic.007G213100, Sobic.007G217350, Sobic.007G218700, Sobic.007G221800, Sobic.007G224300, Sobic.007G224600, Sobic.007G225200, Sobic.007G226400, Sobic.007G226800, Sobic.008G006700, Sobic.008G016100, Sobic.008G018700, Sobic.008G022200,
Sobic.008G025200, Sobic.008G025400, Sobic.008G028600, Sobic.008G031350, Sobic.008G033200, Sobic.008G038600, Sobic.008G046500, Sobic.008G054000, Sobic.008G060000, Sobic.008G062601, Sobic.008G065400, Sobic.008G075350, Sobic.008G079032, Sobic.008G081900, Sobic.008G082600, Sobic.008G084300, Sobic.008G100600, Sobic.008G101800, Sobic.008G105600, Sobic.008G111300, Sobic.008G112100, Sobic.008G113350, Sobic.008G114800, Sobic.008G116000, Sobic.008G117000,
Sobic.008G121240, Sobic.008G134401, Sobic.008G134600, Sobic.008G135100, Sobic.008G136400, Sobic.008G138000, Sobic.008G139900, Sobic.008G140000, Sobic.008G144000, Sobic.008G144300, Sobic.008G145100, Sobic.008G151432, Sobic.008G153400, Sobic.008G153500, Sobic.008G156600, Sobic.008G162000, Sobic.008G162400, Sobic.008G165000, Sobic.008G165100, Sobic.008G176600, Sobic.008G180900, Sobic.008G185200, Sobic.008G186200, Sobic.008G191500, Sobic.008G191850,
Sobic.008G192100, Sobic.008G192800, Sobic.009G001100, Sobic.009G016900, Sobic.009G023700, Sobic.009G025200, Sobic.009G031600, Sobic.009G042700, Sobic.009G054500, Sobic.009G055200, Sobic.009G069200, Sobic.009G072100, Sobic.009G086200, Sobic.009G093200, Sobic.009G100700, Sobic.009G101100, Sobic.009G101300, Sobic.009G103000, Sobic.009G108400, Sobic.009G109450, Sobic.009G113200, Sobic.009G113700, Sobic.009G113800, Sobic.009G119501, Sobic.009G123300,
Sobic.009G124000, Sobic.009G128500, Sobic.009G132800, Sobic.009G142600, Sobic.009G152180, Sobic.009G153000, Sobic.009G157900, Sobic.009G161600, Sobic.009G161700, Sobic.009G163100, Sobic.009G165800, Sobic.009G174000, Sobic.009G174100, Sobic.009G179100, Sobic.009G179800, Sobic.009G182600, Sobic.009G183000, Sobic.009G196001, Sobic.009G204900, Sobic.009G231500, Sobic.009G234400, Sobic.009G235900, Sobic.009G238850, Sobic.009G255000, Sobic.010G007800,
Sobic.010G017200, Sobic.010G019700, Sobic.010G023066, Sobic.010G024600, Sobic.010G024700, Sobic.010G031300, Sobic.010G032000, Sobic.010G033700, Sobic.010G034100, Sobic.010G037600, Sobic.010G038200, Sobic.010G041800, Sobic.010G045600, Sobic.010G050750, Sobic.010G052700, Sobic.010G068300, Sobic.010G068950, Sobic.010G072100, Sobic.010G072200, Sobic.010G073300, Sobic.010G074800, Sobic.010G086100, Sobic.010G087900, Sobic.010G106601, Sobic.010G112000,
Sobic.010G114400, Sobic.010G116900, Sobic.010G124100, Sobic.010G124133, Sobic.010G128000, Sobic.010G136601, Sobic.010G147200, Sobic.010G148700, Sobic.010G150575, Sobic.010G155600, Sobic.010G168400, Sobic.010G178900, Sobic.010G182966, Sobic.010G191200, Sobic.010G196300, Sobic.010G207600, Sobic.010G210400, Sobic.010G215300, Sobic.010G220800, Sobic.010G235500, Sobic.010G239166, Sobic.010G239500, Sobic.010G248800, Sobic.010G249200, Sobic.010G257300,
Sobic.010G259800, Sobic.010G263600, Sobic.010G264100, Sobic.K004201, Sobic.K024600
